One subsystem of AGORA2 Bacteroides thetaiotaomicron ERR2230081, a genome-scale metabolic model of Bacteroides thetaiotaomicron ERR2230081, version 2.01: 19 reactions and 26 genes.

reaction | equation | compartment | EC | gene rule | PMID
D-Fructose 1-Phosphate D-Glyceraldehyde-3-Phosphate-Lyase | D-Fructose 1-phosphate <-> Dihydroxyacetone phosphate + D-Glyceraldehyde | cytosol | 4.1.2.13 | ERR2230081.contigs.RAST.CDS.1934 | -
L-fuculose 1-phosphate aldolase | L-Fuculose 1-phosphate <-> Dihydroxyacetone phosphate + (S)-lactaldehyde | cytosol | 4.1.2.17 | ERR2230081.contigs.RAST.CDS.4388 | -
Rhamnulose-1-phosphate aldolase | L-Rhamnulose 1-phosphate <-> Dihydroxyacetone phosphate + (S)-lactaldehyde | cytosol | 4.1.2.19 | ERR2230081.contigs.RAST.CDS.769 | -
L-fucose isomerase | L-fucose <-> L-fuculose | cytosol | 5.3.1.25 | ERR2230081.contigs.RAST.CDS.4389 | -
L-fuculokinase | ATP + L-fuculose -> ADP + L-Fuculose 1-phosphate + H+ | cytosol | 2.7.1.51 | ERR2230081.contigs.RAST.CDS.4387 | -
Hexokinase (D-Mannose:ATP) | ATP + D-Mannose -> ADP + H+ + D-Mannose 6-phosphate | cytosol | 2.7.1.1, 2.7.1.7 | - | -
Mannose-6-Phosphate Isomerase | D-Mannose 6-phosphate <-> D-Fructose 6-phosphate | cytosol | 5.3.1.8 | ERR2230081.contigs.RAST.CDS.5179 | -
Phosphomannomutase | D-Mannose 1-phosphate <-> D-Mannose 6-phosphate | cytosol | 5.4.2.8 | ERR2230081.contigs.RAST.CDS.3551 | -
mannose-1-phosphate guanylyltransferase | GTP + H+ + D-Mannose 1-phosphate -> GDP-alpha-D-mannose(2-) + Diphosphate | cytosol | 2.7.7.13 | ERR2230081.contigs.RAST.CDS.4509 | -
GDP-D-Mannose Dehydratase | GDP-alpha-D-mannose(2-) -> GDP-4-dehydro-6-deoxy-alpha-D-mannose(2-) + H2O | cytosol | 4.2.1.47 | ERR2230081.contigs.RAST.CDS.257 or ERR2230081.contigs.RAST.CDS.2373 | -
GDP-L-Fucose Synthase | GDP-4-dehydro-6-deoxy-alpha-D-mannose(2-) + H+ + NADPH -> GDP-L-fucose(2-) + NADP+ | cytosol | 1.1.1.271 | ERR2230081.contigs.RAST.CDS.258 or ERR2230081.contigs.RAST.CDS.2374 | -
Mannose-1-Phosphate Guanylyltransferase (GDP) | GDP + H+ + D-Mannose 1-phosphate -> GDP-alpha-D-mannose(2-) + phosphate | cytosol | 2.7.7.22 | ERR2230081.contigs.RAST.CDS.4803 | -
Alpha-galactosidase (EC 3.2.1.22) | H2O + mannotriose (beta-1,4) <-> D-Galactose + Melibiose | cytosol | 3.2.1.22 | ERR2230081.contigs.RAST.CDS.1662 or ERR2230081.contigs.RAST.CDS.2850 or ERR2230081.contigs.RAST.CDS.4114 or ERR2230081.contigs.RAST.CDS.4729 or ERR2230081.contigs.RAST.CDS.1001 or ERR2230081.contigs.RAST.CDS.1660 | -
D-psicose 3-epimerase | D-Psicose <-> D-Fructose | cytosol | - | - | -
Hexokinase (D-Fructose:ATP) | ATP + D-Fructose -> ADP + D-Fructose 6-phosphate + H+ | cytosol | 2.7.1.1, 2.7.1.4 | ERR2230081.contigs.RAST.CDS.4232 or ERR2230081.contigs.RAST.CDS.1835 | -
xylose isomerase | D-glucose <-> D-Fructose | cytosol | 5.3.1.5 | ERR2230081.contigs.RAST.CDS.505 | -
L-rhamnose isomerase | L-Rhamnose <-> L-Rhamnulose | cytosol | 5.3.1.14 | ERR2230081.contigs.RAST.CDS.771 | -
rhamnulokinase | ATP + L-Rhamnulose -> ADP + H+ + L-Rhamnulose 1-phosphate | cytosol | 2.7.1.5 | ERR2230081.contigs.RAST.CDS.772 | -
D-Sorbitol Dehydrogenase (D-Fructose Producing) | NAD+ + D-glucitol -> D-Fructose + H+ + NADH | cytosol | 1.1.1.14, 1.1.1.15 | ERR2230081.contigs.RAST.CDS.2706 or ERR2230081.contigs.RAST.CDS.5099 | -

Genes: ERR2230081.contigs.RAST.CDS.1934, ERR2230081.contigs.RAST.CDS.4389, ERR2230081.contigs.RAST.CDS.4387, ERR2230081.contigs.RAST.CDS.4388, ERR2230081.contigs.RAST.CDS.258, ERR2230081.contigs.RAST.CDS.2374, ERR2230081.contigs.RAST.CDS.257, ERR2230081.contigs.RAST.CDS.2373, ERR2230081.contigs.RAST.CDS.4232, ERR2230081.contigs.RAST.CDS.1835, ERR2230081.contigs.RAST.CDS.4509, ERR2230081.contigs.RAST.CDS.4803, ERR2230081.contigs.RAST.CDS.5179, ERR2230081.contigs.RAST.CDS.1662, ERR2230081.contigs.RAST.CDS.2850, ERR2230081.contigs.RAST.CDS.4114, ERR2230081.contigs.RAST.CDS.4729, ERR2230081.contigs.RAST.CDS.1001, ERR2230081.contigs.RAST.CDS.1660, ERR2230081.contigs.RAST.CDS.3551, ERR2230081.contigs.RAST.CDS.771, ERR2230081.contigs.RAST.CDS.772, ERR2230081.contigs.RAST.CDS.769, ERR2230081.contigs.RAST.CDS.2706, ERR2230081.contigs.RAST.CDS.5099, ERR2230081.contigs.RAST.CDS.505

Subsystem: Fructose and mannose metabolism